Organism: Asparagus officinalis
Source: MapMan bin assignment (PLAZA 5.0)

Genes assigned to this bin (1):
- evm.TU.AsparagusV1_06.267.V1.1

MapMan bin: Protein homeostasis > ubiquitin-proteasome system > N-degron pathways > Pro/N-degron pathway > GID ubiquitination complex > deubiquitinase component (GID6/UBP14)
Identifier: 19.2.1.3.1.6
Parent bin: Protein homeostasis > ubiquitin-proteasome system > N-degron pathways > Pro/N-degron pathway > GID ubiquitination complex
